ABC transporters - Yersinia massiliensis
KEGG pathway yma02010
Organism: Yersinia massiliensis (Prokaryotes > Bacteria > Enterobacteria > Yersinia)
Genes are placed on KEGG's reference pathway by orthology. The organism may not use every step.
Class: Environmental Information Processing > Membrane transport

The ATP-binding cassette (ABC) transporters form one of the largest known protein families, and are widespread in bacteria, archaea, and eukaryotes. They couple ATP hydrolysis to active transport of a wide variety of substrates such as ions, sugars, lipids, sterols, peptides, proteins, and drugs. The structure of a prokaryotic ABC transporter usually consists of three components; typically two integral membrane proteins each having six transmembrane segments, two peripheral proteins that bind and hydrolyze ATP, and a periplasmic (or lipoprotein) substrate-binding protein. Many of the genes for the three components form operons as in fact observed in many bacterial and archaeal genomes. On the other hand, in a typical eukaryotic ABC transporter, the membrane spanning protein and the ATP-binding protein are fused, forming a multi-domain protein with the membrane-spanning domain (MSD) and the nucleotide-binding domain (NBD).

## Interactions and regulation (reference wiring, genes placed by orthology)
Sulfate/Thiosulfate is linked to the complex of DA391_06355 [cysA] + cysW + DA391_06345 [cysU] + DA391_06340 [cysP] (relation type not given).
Orthophosphate is linked to the complex of pstB/DA391_23025 [pstB] + pstA/DA391_23020 [pstA] + pstC/DA391_06020 [pstC] + DA391_17130 [pstS]/DA391_23010 [pstS] (relation type not given).
L-Lysine/L-Arginine/L-Ornithine is linked to the complex of DA391_07145 [hisQ]/DA391_11330 [hisQ] + DA391_07150 [hisM]/DA391_11325 [hisM] + DA391_07155 [hisP] (relation type not given).
L-Glutamine is linked to the complex of DA391_07540 [glnQ] + DA391_07545 [glnP] + DA391_07550 [glnH] (relation type not given).
Orthophosphoric monoester is linked to the complex of phnC + phnE + phnD (relation type not given).
L-Histidine is linked to the complex of DA391_07155 [hisP] + DA391_07145 [hisQ]/DA391_11330 [hisQ] + DA391_07150 [hisM]/DA391_11325 [hisM] + DA391_07140 [hisJ]/DA391_11335 [hisJ] (relation type not given).
Taurine is linked to the complex of DA391_01115 [tauB] + DA391_01120 [tauC] + DA391_01110 [tauA] (relation type not given).
Alkanesulfonate is linked to the complex of DA391_03660 [ssuB] + DA391_03665 [ssuC] + DA391_03670 [ssuA] (relation type not given).
L-Arginine is linked to the complex of DA391_14590 [artP] + DA391_14600 [artQ] + DA391_14605 [artM] + DA391_14595 [artI] + DA391_14610 [artJ] (relation type not given).
L-Glutamate/L-Aspartate is linked to the complex of artP + DA391_15875 [gltJ] + DA391_15880 [gltK] + DA391_15870 [gltI] (relation type not given).
Thiamine is linked to the complex of thiQ + thiP + DA391_18795 [thiB] (relation type not given).
Fe3+ is linked to the complex of fbpC/DA391_06175 [afuC] + DA391_06170 [afuB]/DA391_08405 [afuB] + DA391_06165 [afuA]/DA391_08410 [afuA] (relation type not given).
Molybdate is linked to the complex of DA391_15435 [modF] + modC + modB + DA391_08500 [modA]/DA391_15420 [modA] (relation type not given).
L-Cystine is linked to the complex of DA391_09395 [tcyC] + DA391_09390 [tcyB] + DA391_09385 [tcyA] (relation type not given).
L-Amino acid is linked to the complex of DA391_01680 [aapP] + DA391_01685 [aapM] + DA391_01690 [aapQ] + DA391_01695 [aapJ] (relation type not given).
Putrescine is linked to the complex of DA391_14625 [potI] + DA391_14635 [potG] + DA391_14645 [potF] + DA391_14630 [potH] (relation type not given).
Maltose/Maltodextrin is linked to the complex of DA391_01540 [malK]/DA391_19705 [msmX] + DA391_01520 [malG] + DA391_01525 [malF] + DA391_01530 [malE] (relation type not given).
Betaine/Choline/L-Proline is linked to the complex of DA391_05095 [proV] + DA391_05090 [proW] + DA391_05085 [proX] (relation type not given).
Betaine/Choline/L-Proline is linked to the complex of DA391_07455 [opuA] + DA391_07450 [opuBD]/DA391_07460 [opuBD] + DA391_07445 [opuC] (relation type not given).
Galactose oligosaccharide/Cyclomaltodextrin/Maltodextrin is linked to DA391_01540 [malK]/DA391_19705 [msmX] (relation type not given).
L-Valine/L-Leucine/L-Isoleucine is linked to the complex of DA391_21675 [livF] + livG + livM + DA391_21690 [livH] + DA391_17815 [livK]/DA391_21695 [livK] (relation type not given).
Melibiose/Raffinose/Isomaltotriose is linked to DA391_19705 [msmX] (relation type not given).
Mannitol/D-Sorbitol is linked to DA391_01540 [malK]/DA391_19705 [msmX] (relation type not given).
D-Methionine is linked to the complex of metN/DA391_14745 [metN]/DA391_23090 [metN] + DA391_04990 [metI]/DA391_14740 [metI]/DA391_23085 [metI] + metQ/DA391_14750 [metQ]/DA391_23095 [metQ] (relation type not given).
Urea is linked to the complex of urtE/DA391_07215 [urtE]/DA391_17805 [urtE] + urtD/DA391_17800 [urtD] + urtC/DA391_17795 [urtC] + urtB/DA391_17790 [urtB] + urtA/DA391_17785 [urtA] (relation type not given).
Sucrose/Maltose/alpha,alpha-Trehalose is linked to DA391_19705 [msmX] (relation type not given).
Pectate/D-Galacturonate is linked to the complex of DA391_10355 [togA] + DA391_10360 [togN] + DA391_10365 [togM] + DA391_04050 [togB]/DA391_10350 [togB] (relation type not given).
Oligopeptide is linked to the complex of DA391_10780 [oppF] + oppD + DA391_10770 [oppC] + DA391_10765 [oppB] + DA391_10755 [oppA]/DA391_10760 [oppA]/DA391_11620 [oppA] (relation type not given).
Dipeptide/Heme/5-Aminolevulinate is linked to the complex of dppF + DA391_22585 [dppD] + DA391_22590 [dppC] + DA391_22595 [dppB] + DA391_22600 [dppA] (relation type not given).
alpha,alpha-Trehalose/Maltose is linked to DA391_01540 [malK] (relation type not given).
Nickel(2+) is linked to the complex of DA391_03350 [nikE] + DA391_03345 [nikD] + DA391_03340 [nikC] + DA391_03335 [nikB] + nikA (relation type not given).
Cellobiose is linked to DA391_19705 [msmX] (relation type not given).
alpha-1,5-L-Arabinobiose/alpha-1,5-L-Arabinotriose/alpha-1,5-L-Arabinotetraose is linked to DA391_19705 [msmX] (relation type not given).
Chitobiose is linked to DA391_19705 [msmX] (relation type not given).
Phospholipid is linked to the complex of DA391_02110 [mlaF]/DA391_06730 [mlaF] + DA391_02115 [mlaE]/DA391_06725 [mlaE] + DA391_02125 [mlaC] + mlaD/DA391_06735 [mlaD] + DA391_02130 [mlaB] (relation type not given).
D-Glucose/D-Mannose is linked to DA391_19705 [msmX] (relation type not given).
L-Arabinose is linked to the complex of araG + araH + DA391_11135 [araF] (relation type not given).
Methyl beta-D-galactoside is linked to the complex of DA391_07685 [mglA] + DA391_07690 [mglC] + DA391_07680 [mglB] (relation type not given).
D-Xylose is linked to the complex of DA391_00290 [xylG] + DA391_00295 [xylH] + DA391_00285 [xylF] (relation type not given).
AI-2/D-Ribose/D-Xylose is linked to the complex of DA391_10475 [rbsA]/DA391_22900 [rbsA] + DA391_10470 [rbsC]/DA391_22895 [rbsC] + DA391_10465 [rbsB]/DA391_22890 [rbsB] (relation type not given).
D-Galactofuranose is linked to the complex of DA391_22145 [ytfQ] + DA391_22140 [ytfR] + DA391_22130 [ytfT]/DA391_22135 [ytfT] (relation type not given).
D-Allose is linked to the complex of DA391_13820 [alsA] + DA391_13825 [alsC] + DA391_13815 [alsB] (relation type not given).
Erythritol is linked to the complex of DA391_17660 [eryE] + DA391_17655 [eryF] + DA391_17670 [eryG] (relation type not given).
sn-Glycerol 3-phosphate is linked to the complex of ugpC + DA391_21630 [ugpE] + DA391_21635 [ugpA] + DA391_21640 [ugpB] (relation type not given).
myo-Inositol is linked to the complex of DA391_06255 [iatA]/DA391_12725 [inositol transport system ATP-binding protein] + DA391_06260 [iatP]/DA391_12720 [inositol transport system permease protein] + DA391_06250 [ibpA]/DA391_12730 [inositol transport system substrate-binding protein] (relation type not given).

## Genes
DA391_06340: sulfate ABC transporter substrate-binding protein [K02048]
DA391_22405: sulfate ABC transporter substrate-binding protein [K23163]
DA391_06345: sulfate/thiosulfate ABC transporter permease CysT [K02046]
cysW (DA391_06350): sulfate/thiosulfate ABC transporter permease CysW [K02047]
DA391_06355: sulfate/thiosulfate ABC transporter ATP-binding protein CysA [K02045; EC 7.3.2.3]
DA391_01110: taurine ABC transporter substrate-binding protein [K15551]
DA391_01120: taurine ABC transporter permease TauC [K15552]
DA391_01115: taurine ABC transporter ATP-binding subunit [K10831; EC 7.6.2.7]
DA391_03670: alkanesulfonate-binding protein [K15553]
DA391_03665: ABC transporter permease [K15554]
DA391_03660: ABC transporter ATP-binding protein [K15555; EC 7.6.2.14]
DA391_08500: molybdenum ABC transporter substrate-binding protein [K02020]
DA391_15420: molybdate ABC transporter substrate-binding protein [K02020]
modB (DA391_15415): molybdate ABC transporter permease subunit [K02018]
modC (DA391_15410): molybdenum ABC transporter ATP-binding protein ModC [K02017; EC 7.3.2.5]
DA391_15435: molybdate ABC transporter ATP-binding protein ModF [K05776]
DA391_06165: ABC transporter substrate-binding protein [K02012]
DA391_08410: hypothetical protein [K02012]
DA391_06170: iron ABC transporter permease [K02011]
DA391_08405: iron ABC transporter permease [K02011]
DA391_06175: ABC transporter ATP-binding protein [K02010; EC 7.2.2.7]
fbpC (DA391_08400): ferric ABC transporter ATP-binding protein [K02010; EC 7.2.2.7]
DA391_18795: thiamine ABC transporter substrate binding subunit [K02064]
thiP (DA391_18800): thiamine/thiamine pyrophosphate ABC transporter permease ThiP [K02063]
thiQ (DA391_18805): thiamine ABC transporter ATP-binding protein ThiQ [K02062; EC 7.6.2.15]
DA391_14645: spermidine/putrescine ABC transporter substrate-binding protein PotF [K11073]
DA391_14625: putrescine ABC transporter permease PotI [K11074]
DA391_14630: putrescine ABC transporter permease PotH [K11075]
DA391_14635: polyamine ABC transporter ATP-binding protein [K11076; EC 7.6.2.16]
DA391_05085: proline/glycine betaine ABC transporter substrate-binding protein ProX [K02002]
DA391_05090: proline/glycine betaine ABC transporter permease ProW [K02001]
DA391_05095: proline/glycine betaine ABC transporter ATP-binding protein ProV [K02000; EC 7.6.2.9]
DA391_07445: ABC transporter substrate-binding protein [K05845]
DA391_07450: osmoprotectant uptake system permease [K05846]
DA391_07460: osmoprotectant uptake system permease [K05846]
DA391_07455: ABC transporter ATP-binding protein [K05847; EC 7.6.2.9]
DA391_01530: maltose/maltodextrin ABC transporter substrate-binding protein MalE [K10108]
DA391_01525: maltose ABC transporter permease MalF [K10109]
DA391_01520: maltose ABC transporter permease MalG [K10110]
DA391_01540: maltose/maltodextrin ABC transporter ATP-binding protein MalK [K10111; EC 7.5.2.-]
DA391_19705: ABC transporter ATP-binding protein [K10112; EC 7.5.2.-]
DA391_04050: carbohydrate ABC transporter substrate-binding protein [K10192]
DA391_10350: carbohydrate ABC transporter substrate-binding protein [K10192]
DA391_10365: sugar ABC transporter permease [K10193]
DA391_10360: sugar ABC transporter permease [K10194]
DA391_10355: ABC transporter ATP-binding protein [K10195]
DA391_02125: phospholipid-binding protein MlaC [K07323]
mlaD (DA391_02120): outer membrane lipid asymmetry maintenance protein MlaD [K02067]
DA391_06735: MCE family protein [K02067]
DA391_02115: ABC transporter permease [K02066]
DA391_06725: ABC transporter permease [K02066]
DA391_02130: STAS domain-containing protein [K07122]
DA391_02110: phospholipid ABC transporter ATP-binding protein MlaF [K02065]
DA391_06730: ABC transporter ATP-binding protein [K02065]
DA391_10465: sugar ABC transporter substrate-binding protein [K10439]
DA391_22890: ribose ABC transporter substrate-binding protein RbsB [K10439]
DA391_10470: ABC transporter permease [K10440]
DA391_22895: ribose ABC transporter permease [K10440]
DA391_10475: sugar ABC transporter ATP-binding protein [K10441; EC 7.5.2.7]
DA391_22900: ribose ABC transporter ATP-binding protein RbsA [K10441; EC 7.5.2.7]
DA391_22905: D-ribose pyranase [K06726; EC 5.4.99.62]
DA391_11135: arabinose ABC transporter substrate-binding protein [K10537]
araH (DA391_11145): L-arabinose ABC transporter permease AraH [K10538]
araG (DA391_11140): L-arabinose ABC transporter ATP-binding protein AraG [K10539; EC 7.5.2.12]
DA391_22145: sugar ABC transporter substrate-binding protein [K23508]
DA391_22130: sugar ABC transporter permease YjfF [K23509]
DA391_22135: ABC transporter permease [K23509]
DA391_22140: sugar ABC transporter ATP-binding protein [K10820; EC 7.5.2.9]
DA391_07680: galactose/glucose ABC transporter substrate-binding protein MglB [K10540]
DA391_07690: galactose/methyl galactoside ABC transporter permease MglC [K10541]
DA391_07685: galactose/methyl galactoside ABC transporter ATP-binding protein MglA [K10542; EC 7.5.2.11]
DA391_00285: D-xylose ABC transporter substrate-binding protein [K10543]
DA391_00295: sugar ABC transporter permease [K10544]
DA391_00290: xylose ABC transporter ATP-binding protein [K10545; EC 7.5.2.10]
DA391_13815: allose ABC transporter [K10549]
DA391_13825: allose ABC transporter [K10550]
DA391_13820: allose ABC transporter ATP-binding protein [K10551; EC 7.5.2.8]
DA391_17670: D-ribose ABC transporter substrate-binding protein [K17202]
DA391_17655: ABC transporter permease [K17203]
DA391_17660: sugar ABC transporter ATP-binding protein [K17204]
DA391_06250: sugar ABC transporter substrate-binding protein [K17208]
DA391_06260: ABC transporter permease [K17209]
DA391_06255: sugar ABC transporter ATP-binding protein [K17210]
DA391_12730: rhizopine-binding protein [K17213]
DA391_12720: ABC transporter permease [K17214]
DA391_12725: sugar ABC transporter ATP-binding protein [K17215]
DA391_21640: sn-glycerol-3-phosphate ABC transporter substrate-binding protein UgpB [K05813]
DA391_21635: sn-glycerol-3-phosphate ABC transporter permease UgpA [K05814]
DA391_21630: sn-glycerol-3-phosphate ABC transporter permease UgpE [K05815]
ugpC (DA391_21625): ABC transporter ATP-binding protein [K05816; EC 7.6.2.10]
DA391_17130: phosphate ABC transporter substrate-binding protein [K02040]
DA391_23010: phosphate ABC transporter substrate-binding protein PstS [K02040]
DA391_06020: phosphate ABC transporter permease [K02037]
pstC (DA391_23015): phosphate ABC transporter permease PstC [K02037]
pstA (DA391_06025): phosphate ABC transporter permease PtsA [K02038]
DA391_23020: phosphate ABC transporter permease PtsA [K02038]
pstB (DA391_06030): phosphate ABC transporter ATP-binding protein [K02036; EC 7.3.2.1]
DA391_23025: phosphate ABC transporter ATP-binding protein PstB [K02036; EC 7.3.2.1]
phnD (DA391_07385): phosphonate ABC transporter substrate-binding protein [K02044]
phnE (DA391_07390): phosphonate ABC transporter, permease protein PhnE [K02042]
phnE (DA391_07395): phosphonate ABC transporter, permease protein PhnE [K02042]
phnC (DA391_07380): phosphonate ABC transporter ATP-binding protein [K02041; EC 7.3.2.2]
DA391_07150: amino acid ABC transporter permease [K10015]
DA391_11325: polar amino acid ABC transporter permease [K10015]
DA391_07145: histidine ABC transporter permease HisQ [K10016]
DA391_11330: arginine ABC transporter permease ArtQ [K10016]
DA391_07155: histidine ABC transporter ATP-binding protein HisP [K10017; EC 7.4.2.1]
DA391_07140: histidine ABC transporter substrate-binding protein HisJ [K10014]
DA391_11335: ABC transporter substrate-binding protein [K10014]
DA391_07550: glutamine ABC transporter substrate-binding protein GlnH [K10036]
DA391_07545: glutamine ABC transporter permease GlnP [K10037]
DA391_07540: glutamine ABC transporter ATP-binding protein GlnQ [K10038; EC 7.4.2.1]
DA391_14610: arginine ABC transporter substrate-binding protein [K09996]
DA391_14595: arginine ABC transporter substrate-binding protein [K09997]
DA391_14605: arginine ABC transporter permease ArtM [K09998]
DA391_14600: arginine ABC transporter permease ArtQ [K09999]
DA391_14590: arginine ABC transporter ATP-binding protein ArtP [K10000; EC 7.4.2.1]
DA391_15870: amino acid ABC transporter substrate-binding protein [K10001]
DA391_15880: glutamate/aspartate ABC transporter permease GltK [K10002]
DA391_15875: amino acid ABC transporter permease [K10003]
artP (DA391_15885): amino acid ABC transporter ATP-binding protein [K10004; EC 7.4.2.1]
DA391_01695: amino acid ABC transporter substrate-binding protein [K09969]
DA391_01690: amino acid ABC transporter permease [K09970]
DA391_01685: amino acid ABC transporter permease [K09971]
DA391_01680: amino acid ABC transporter ATP-binding protein [K09972; EC 7.4.2.1]
DA391_09385: cystine ABC transporter substrate-binding protein [K02424]
DA391_09390: cystine ABC transporter permease [K10009]
DA391_09395: L-cystine ABC transporter ATP-binding protein YecC [K10010; EC 7.4.2.1]
DA391_17815: amino acid ABC transporter substrate-binding protein [K01999]
DA391_21695: branched-chain amino acid ABC transporter substrate-binding protein [K01999]
DA391_21690: high-affinity branched-chain amino acid ABC transporter permease LivH [K01997]
livM (DA391_21685): high-affinity branched-chain amino acid ABC transporter permease LivM [K01998]
livG (DA391_21680): ABC transporter ATP-binding protein [K01995]
DA391_21675: high-affinity branched-chain amino acid ABC transporter ATP-binding protein LivF [K01996]
metQ (DA391_04985): MetQ/NlpA family lipoprotein [K02073]
DA391_14750: ABC transporter substrate-binding protein [K02073]
DA391_23095: methionine-binding protein [K02073]
DA391_04990: DL-methionine transporter permease subunit [K02072]
DA391_14740: ABC transporter permease [K02072]
DA391_23085: methionine ABC transporter permease [K02072]
metN (DA391_04995): D-methionine ABC transporter, ATP-binding protein [K02071]
DA391_14745: methionine ABC transporter ATP-binding protein [K02071]
DA391_23090: methionine ABC transporter ATP-binding protein [K02071]
urtA (DA391_07405): urea ABC transporter substrate-binding protein [K11959]
DA391_17785: urea ABC transporter substrate-binding protein [K11959]
urtB (DA391_07410): urea ABC transporter permease subunit UrtB [K11960]
DA391_17790: branched-chain amino acid ABC transporter permease [K11960]
urtC (DA391_07415): urea ABC transporter permease subunit UrtC [K11961]
DA391_17795: ABC transporter permease [K11961]
urtD (DA391_07420): urea ABC transporter ATP-binding protein UrtD [K11962]
DA391_17800: ABC transporter ATP-binding protein [K11962]
DA391_07215: ABC transporter ATP-binding protein [K11963]
urtE (DA391_07425): urea ABC transporter ATP-binding subunit UrtE [K11963]
DA391_17805: ABC transporter ATP-binding protein [K11963]
DA391_10755: oligopeptide ABC transporter substrate-binding protein OppA [K15580]
DA391_10760: oligopeptide ABC transporter substrate-binding protein OppA [K15580]
DA391_11620: oligopeptide ABC transporter substrate-binding protein OppA [K15580]
DA391_10765: oligopeptide ABC transporter permease OppB [K15581]
DA391_10770: oligopeptide ABC transporter permease OppC [K15582]
oppD (DA391_10775): ABC transporter ATP-binding protein [K15583]
DA391_10780: ABC transporter ATP-binding protein [K10823]
DA391_22600: ABC transporter substrate-binding protein [K12368]
DA391_22595: dipeptide ABC transporter permease DppB [K12369]
DA391_22590: dipeptide ABC transporter permease DppC [K12370]
DA391_22585: dipeptide ABC transporter ATP-binding protein [K12371]
dppF (DA391_22580): dipeptide ABC transporter ATP-binding protein [K12372]
DA391_11695: peptide ABC transporter substrate-binding protein SapA [K19226]
DA391_11700: peptide ABC transporter permease SapB [K19227]
DA391_11705: peptide ABC transporter permease SapC [K19228]
DA391_11710: peptide ABC transporter ATP-binding protein SapD [K19229]
DA391_11715: peptide ABC transporter ATP-binding protein SapF [K19230]
nikA (DA391_03330): nickel ABC transporter, nickel/metallophore periplasmic binding protein [K15584]
DA391_03335: nickel ABC transporter permease subunit NikB [K15585]
DA391_03340: nickel ABC transporter permease subunit NikC [K15586]
DA391_03345: ABC transporter ATP-binding protein [K15587; EC 7.2.2.11]
DA391_03350: ABC transporter ATP-binding protein [K10824; EC 7.2.2.11]
DA391_14880: ABC transporter substrate-binding protein [K13893]
